L-phenylalanine degradation in Hydra vulgaris

Class: Amino-acid degradation. Proteins placed by automatic annotation (unreviewed entries).

Sub-pathway: acetoacetate and fumarate from L-phenylalanine
Step 2 of 6: tyrosine transaminase (EC 2.6.1.5); aromatic-amino-acid transaminase (EC 2.6.1.57). Genes: TAT (T2MGS6)
  L-tyrosine + 2-oxoglutarate = 3-(4-hydroxyphenyl)pyruvate + L-glutamate [RHEA:15093]
Step 5 of 6: maleylacetoacetate isomerase (EC 5.2.1.2). Genes: GSTZ1 (T2MIL0)
  4-maleylacetoacetate = 4-fumarylacetoacetate [RHEA:14817]
Step 6 of 6: fumarylacetoacetase (EC 3.7.1.2). Genes: FAH (T2MHA4)
  4-fumarylacetoacetate + H2O = acetoacetate + fumarate + H(+) [RHEA:10244]

Not placed at a step:
Other members. Genes: HGD (T2M7L6), PAH (T2MHI2)
